Organism: Runella slithyformis DSM 19594, genome GCF_000218895.1 (Bacteroidota); 9 of 10 orthologous groups of one pathway present.

- PyrB, Asparta (COG0540; Hte carbamoyltransferase, catalytic subunit): RUNSL_RS08680 (WP_013927500.1, 306 aa)
- AllB, Dihydroorotase (COG0044; EC 3.5.2.3): RUNSL_RS08800 (WP_013927524.1, 423 aa), RUNSL_RS10025 (WP_013927756.1, 455 aa), RUNSL_RS24895 (WP_013930669.1, 449 aa)
- PyrD, Dihydroorotate dehydrogenase (COG0167; EC 1.3.5.2): RUNSL_RS06480 (WP_013927059.1, 350 aa)
- PyrE, Orotate phosphoribosyltransferase (COG0461; EC 2.4.2.10): RUNSL_RS25665 (WP_013930811.1, 218 aa)
- PyrF, Orotidine-5'-phosphate decarboxylase (COG0284; EC 4.1.1.23): RUNSL_RS08125 (WP_013927392.1, 299 aa)
- Adk, Adenylate kinase (COG0563; EC 2.7.4.3): RUNSL_RS10905 (WP_013927935.1, 189 aa)
- PyrH, Uridylate kinase (COG0528; EC 2.7.4.22): RUNSL_RS05315 (WP_013926816.1, 240 aa)
- Ndk, Nucleoside diphosphate kinase (COG0105; EC 2.7.4.6): RUNSL_RS11710 (WP_013928098.1, 139 aa)
- PyrG, CTP synthase (UTP-ammonia lyase) (COG0504; EC 6.3.4.2): RUNSL_RS15515 (WP_013928849.1, 561 aa)
Not found in this genome: PyrC (COG0418)

Pathway or system: Pyrimidine biosynthesis.
